Organism: Triticum turgidum
Source: MapMan bin assignment (PLAZA 5.0)

Plastidial (29):
TRITD1Av1G207270, TRITD1Av1G218520, TRITD1Bv1G202830, TRITD1Bv1G216860, TRITD2Bv1G164010, TRITD3Av1G008310, TRITD3Av1G111450, TRITD3Av1G173320, TRITD3Av1G206950, TRITD3Bv1G012330, TRITD3Bv1G100190, TRITD3Bv1G154080, TRITD3Bv1G187420, TRITD4Av1G029550, TRITD4Av1G105070, TRITD4Av1G211170, TRITD4Av1G225610, TRITD4Bv1G084630, TRITD5Bv1G235870, TRITD6Av1G171180, TRITD6Av1G191890, TRITD6Bv1G158120, TRITD6Bv1G182800, TRITD7Av1G080310, TRITD7Av1G096780,
TRITD7Bv1G055260, TRITD7Bv1G064180, TRITD7Bv1G193430, TRITD7Bv1G231290

Mitochondrial (31):
TRITD5Av1G150190, TRITD7Av1G210260, TRITD6Bv1G201180, TRITD1Av1G046060, TRITD5Av1G195460, TRITD7Av1G185610, TRITD5Bv1G021300, TRITD2Av1G138820, TRITD6Av1G034280, TRITD2Bv1G252470, TRITD1Bv1G043190, TRITD5Bv1G188300, TRITD7Bv1G135300, TRITD3Bv1G042470, TRITD5Bv1G139420, TRITD6Bv1G046790, TRITD6Bv1G108640, TRITD2Bv1G251930, TRITD7Bv1G162500, TRITD6Av1G205590, TRITD2Av1G051590, TRITD5Av1G020640, TRITD6Av1G097060, TRITD7Av1G258390, TRITD2Av1G284710,
TRITD5Av1G215240, TRITD5Bv1G211840, TRITD2Bv1G121480, TRITD2Bv1G063270, TRITD2Av1G284330, TRITD3Bv1G030440

MapMan bin: RNA processing > organelle machinery > pre-mRNA splicing
Identifier: 16.11.4
Parent bin: RNA processing > organelle machinery
Child terms with annotated genes: RNA processing > organelle machinery > pre-mRNA splicing > plastidial RNA splicing (29); RNA processing > organelle machinery > pre-mRNA splicing > mitochondrial RNA splicing (31)
